A KEGG organism pathway
Organism: Oleidesulfovibrio alaskensis (Prokaryotes > Bacteria > Thermodesulfobacteriota > Oleidesulfovibrio)
Projected from a reference pathway through KEGG orthologs, so not all of it need apply to this organism.

## Genes
Dde_2237: preprotein translocase, SecY subunit [K03076]
Dde_2990: preprotein translocase, SecE subunit [K03073]
Dde_1988: preprotein translocase, SecG subunit [K03075]
Dde_1818: protein-export membrane protein SecD [K03072]
Dde_1819: protein-export membrane protein SecF [K03074]
Dde_1817: preprotein translocase, YajC subunit [K03210]
Dde_2394: membrane protein insertase, YidC/Oxa1 family [K03217]
Dde_1082: preprotein translocase, SecA subunit [K03070; EC 7.4.2.8]
Dde_1100: signal recognition particle protein [K03106; EC 3.6.5.4]
ffs (Dde_R0089): SRP RNA; RNA component of signal recognition [K01983]
Dde_0560: signal recognition particle-docking protein FtsY [K03110]
Dde_2177: twin-arginine translocation protein, TatA/E family subunit [K03116]
Dde_1469: twin-arginine translocation protein, TatB subunit [K03117]
Dde_1468: Sec-independent protein translocase, TatC subunit [K03118]
Dde_2816: signal peptidase I [K03100; EC 3.4.21.89]
Dde_2143: lipoprotein signal peptidase [K03101; EC 3.4.23.36]

Name of this pathway: Protein export - Oleidesulfovibrio alaskensis
KEGG pathway dde03060
Class: Genetic Information Processing > Folding, sorting and degradation

The protein export is the active transport of proteins from the cytoplasm to the exterior of the cell, or to the periplasmic compartment in Gram-negative bacteria. The sec dependent pathway is the general protein export system that transports newly synthesized proteins into or across the cell membrane. The translocation channel is formed from a conserved trimeric membrane protein complex, called the Sec61/SecY complex. The twin-arginine translocation (Tat) pathway is another protein transport system that transports folded proteins in bacteria, archaea, and chloroplasts. Many Tat systems comprise three functionally different membrane proteins, TatA, TatB, and TatC, but TatA and TatE seem to have overlapping functions, with TatA having by far the more important role.
